# Photosynthesis > photophosphorylation > chlororespiration > NADH dehydrogenase-like (NDH) complex > membrane subcomplex M > component NdhE

Organism: Aegilops tauschii
Source: MapMan bin assignment (PLAZA 5.0)

Genes assigned to this bin (1):
- AET1Gv20406600

Identifier: 1.1.8.1.1.5
Parent bin: Photosynthesis > photophosphorylation > chlororespiration > NADH dehydrogenase-like (NDH) complex > membrane subcomplex M
